L-phenylalanine biosynthesis in Anaerobacillus alkalidiazotrophicus

Class: Amino-acid biosynthesis. Proteins placed by automatic annotation (unreviewed entries).

Sub-pathway: phenylpyruvate from prephenate
Step 1 of 1: prephenate dehydratase (EC 4.2.1.51). Genes: pheA (BKP45_04505, A0A1S2ME27)
  prephenate + H(+) = 3-phenylpyruvate + CO2 + H2O [RHEA:21648]

Not placed at a step:
Other members. Genes: BKP45_04010 (A0A1S2MDE6)
